Organism: Panacagrimonas perspica. Proteins placed by automatic annotation (unreviewed entries).

Sub-pathway: glutathione from L-cysteine and L-glutamate
Step 2 of 2: glutathione synthase (EC 6.3.2.3). Genes: gshB (DFR24_4135, A0A4R7NYS7)
  gamma-L-glutamyl-L-cysteine + glycine + ATP = glutathione + ADP + phosphate + H(+) [RHEA:13557]

Pathway: glutathione biosynthesis (sulfur metabolism) in Panacagrimonas perspica.
